Isoleucine, leucine, valine biosynthesis in Halobacteriovorax marinus SJ

Genome GCF_000210915.2 (Bdellovibrionota); 5 of 11 orthologous groups present.

- IlvA, Threonine deaminase (COG1171; EC 4.3.1.19): BMS_RS04635 (WP_014243633.1, 402 aa)
- IlvC, Ketol-acid reductoisomerase (COG0059; EC 1.1.1.86): BMS_RS02965 (WP_044557226.1, 312 aa)
- LeuA, Isopropylmalate synthase (COG0119; EC 2.3.3.13): BMS_RS09430 (WP_014244585.1, 306 aa)
- IlvE, Branched-chain amino acid aminotransferase (COG0115; EC 2.6.1.42): BMS_RS02970 (WP_014243304.1, 266 aa), BMS_RS10890 (WP_014244871.1, 251 aa), BMS_RS11935 (WP_044557574.1, 357 aa)
- AspB, Alanine aminotransferase (COG0436; EC 2.6.1.2): BMS_RS07965 (WP_014244296.1, 383 aa), BMS_RS12615 (WP_014245206.1, 405 aa), BMS_RS12815 (WP_044557600.1, 385 aa)
Not found in this genome: IlvB (COG0028), IlvH (COG0440), IlvD (COG0129), LeuC (COG0065), LeuD (COG0066), TyrB (COG1448)
